# Photosynthesis > carbon dioxide-bicarbonate interconversion > alpha-type carbonic anhydrase

Organism: Panicum hallii
Source: MapMan bin assignment (PLAZA 5.0)

Genes assigned to this bin (8):
Pahal.1G255100, Pahal.3G029400, Pahal.4G085800, Pahal.6G234000, Pahal.6G234100, Pahal.6G243100, Pahal.7G139500, Pahal.8G038600

Identifier: 1.5.1
Parent bin: Photosynthesis > carbon dioxide-bicarbonate interconversion
